# Protein biosynthesis > aminoacyl-tRNA synthetase activities > valine-tRNA ligase

Organism: Carica papaya
Source: MapMan bin assignment (PLAZA 5.0)

Genes assigned to this bin (2):
- Cpa.g.sc2.74
- Cpa.g.sc116.46

Identifier: 17.2.22
Parent bin: Protein biosynthesis > aminoacyl-tRNA synthetase activities
